Base excision repair - Streptomyces luomodiensis
KEGG pathway sluo03410
Organism: Streptomyces luomodiensis (Prokaryotes > Bacteria > Actinomycetota > Streptomyces)
Derived from the reference map by orthology, which does not show that the pathway is active here.
Class: Genetic Information Processing > Replication and repair

Base excision repair (BER) is the predominant DNA damage repair pathway for the processing of small base lesions, derived from oxidation and alkylation damages. BER is normally defined as DNA repair initiated by lesion-specific DNA glycosylases and completed by either of the two sub-pathways: short-patch BER where only one nucleotide is replaced and long-patch BER where 2-13 nucleotides are replaced. Each sub-pathway of BER relies on the formation of protein complexes that assemble at the site of the DNA lesion and facilitate repair in a coordinated fashion. This process of complex formation appears to provide an increase in specificity and efficiency to the BER pathway, thereby facilitating the maintenance of genome integrity by preventing the accumulation of highly toxic repair intermediates.

Genes
nth (PS467_20160): (GenBank) endonuclease III [K10773; EC 3.2.2.-, 4.2.99.18]
ung (PS467_06355): (GenBank) uracil-DNA glycosylase [K03648; EC 3.2.2.27]
PS467_07435: uracil-DNA glycosylase [K03648; EC 3.2.2.27]
PS467_23065: A/G-specific adenine glycosylase [K03575; EC 3.2.2.31]
PS467_10740: DNA-3-methyladenine glycosylase [K03652; EC 3.2.2.21]
PS467_04395: Fpg/Nei family DNA glycosylase [K10563; EC 3.2.2.23, 4.2.99.18]
PS467_04520: Fpg/Nei family DNA glycosylase [K10563; EC 3.2.2.23, 4.2.99.18]
mutM (PS467_29230): (GenBank) bifunctional DNA-formamidopyrimidine glycosylase/DNA-(apurinic or apyrimidinic site) lyase [K10563; EC 3.2.2.23, 4.2.99.18]
PS467_15145: Fpg/Nei family DNA glycosylase [K05522; EC 3.2.2.-, 4.2.99.18]
PS467_30005: DNA glycosylase [K05522; EC 3.2.2.-, 4.2.99.18]
PS467_25735: DNA-3-methyladenine glycosylase 2 family protein [K01247; EC 3.2.2.21]
PS467_31615: DNA-3-methyladenine glycosylase 2 family protein [K13529; EC 3.2.2.21]
PS467_37505: AlkA N-terminal domain-containing protein [K13529; EC 3.2.2.21]
PS467_26790: DNA-3-methyladenine glycosylase I [K01246; EC 3.2.2.20]
mug (PS467_05605): (GenBank) G/U mismatch-specific DNA glycosylase [K03649; EC 3.2.2.28]
PS467_04285: uracil-DNA glycosylase [K21929; EC 3.2.2.27]
PS467_23405: UdgX family uracil-DNA binding protein [K21929; EC 3.2.2.27]
PS467_25425: exodeoxyribonuclease III [K01142; EC 3.1.11.2]
PS467_31465: exodeoxyribonuclease III [K01142; EC 3.1.11.2]
PS467_12305: deoxyribonuclease IV [K01151; EC 3.1.21.2]
polA (PS467_11710): (GenBank) DNA polymerase I [K02335; EC 2.7.7.7]
ligA (PS467_28870): (GenBank) NAD-dependent DNA ligase LigA [K01972; EC 6.5.1.2]
